RNA biosynthesis > RNA polymerase II-dependent transcription > transcription co-activation > TAF module shared with SAGA/TFIId complexes > component TAF6
Oryza alta, MapMan bin assignment (PLAZA 5.0)

Identifier: 15.3.4.1.2
Parent bin: RNA biosynthesis > RNA polymerase II-dependent transcription > transcription co-activation > TAF module shared with SAGA/TFIId complexes

Genes assigned to this bin (2):
- GWHGAZTO002983
- GWHGAZTO055401
